AGORA2 Anaerostipes hadrus ERR1022326: genome-scale metabolic model of Anaerostipes hadrus ERR1022326 (version 2.01)
AGORA2 reconstructs the metabolism of human-associated microbes: drafts from KBase/ModelSEED refined with the DEMETER pipeline (Heinken et al. 2023, PMID 36658342).

The model has 1047 reactions, 968 metabolites and 763 genes. Metabolites by compartment: cytosol 864, extracellular space 104.

Subsystems (reactions, genes):
- Glycerophospholipid metabolism: 166, 29
- Exchange/demand reaction: 115, 118
- Transport, extracellular: 112, 127
- Fatty acid synthesis: 95, 9
- Cell wall biosynthesis: 38, 23
- Nucleotide interconversion: 35, 29
- Glycolysis/gluconeogenesis: 31, 44
- Valine, leucine, and isoleucine metabolism: 24, 19
- Methionine and cysteine metabolism: 19, 19
- Folate metabolism: 19, 12
- Pyruvate metabolism: 18, 38
- Peptide metabolism: 18, 3
- Pentose phosphate pathway: 18, 36
- NAD metabolism: 15, 11
- Terpenoid backbone biosynthesis: 14, 10
- Butanoate metabolism: 13, 5
- Ubiquinone and other terpenoid-quinone biosynthesis: 13, 0
- Pyrimidine catabolism: 13, 8
- Starch and sucrose metabolism: 12, 16
- Pyrimidine synthesis: 12, 19
- Arginine and proline metabolism: 11, 13
- Purine synthesis: 11, 9
- Aminosugar metabolism: 11, 11
- Glycine, serine, alanine, and threonine metabolism: 11, 14
- Histidine metabolism: 11, 12
- Tryptophan metabolism: 10, 8
- CoA synthesis: 10, 9
- Phenylalanine metabolism: 10, 13
- Vitamin B2 metabolism: 9, 12
- Reactions with no subsystem: 9, 13
- Citric acid cycle: 9, 8
- Purine catabolism: 8, 7
- Fatty acid oxidation: 8, 4
- Alanine and aspartate metabolism: 8, 11
- Thiamine metabolism: 8, 12
- Glyoxylate and dicarboxylate metabolism: 8, 6
- Vitamin B6 metabolism: 7, 7
- Galactose metabolism: 7, 10
- Vitamin B12 metabolism: 7, 1
- Glutamate metabolism: 6, 10
- Fructose and mannose metabolism: 6, 20
- Lysine metabolism: 5, 4
- Beta-alanine metabolism: 4, 2
- Urea cycle: 4, 3
- Heme synthesis: 4, 4
- Cholesterol metabolism: 4, 4
- Unassigned: 4, 4
- Pentose and glucuronate interconversions: 3, 8
- Sulfur metabolism: 3, 5
- Propanoate metabolism: 3, 8
- Tyrosine metabolism: 3, 5
- Glutathione metabolism: 2, 3
- Biotin metabolism: 2, 6
- Nucleotide sugar metabolism: 2, 2
- Plant polysaccharide degradation: 2, 3
- tRNA Charging: 2, 2
- Nucleotide salvage pathway: 2, 1
- Carbon fixation pathways in prokaryotes: 1, 1
- Methane metabolism: 1, 1
- Ascorbate and aldarate metabolism: 1, 1
- Benzoate degradation: 1, 1
- Tetrahydrobiopterin metabolism: 1, 1
- Miscellaneous: 1, 1
- Inositol phosphate metabolism: 1, 2
- Squalene and cholesterol synthesis: 1, 1
- Oxidative phosphorylation: 1, 1
- Selenoamino acid metabolism: 1, 1
- Naphthalene degradation: 1, 1
- Lipopolysaccharide biosynthesis: 1, 1
- ROS detoxification: 1, 2